Protein translocation > chloroplast
Panicum hallii, MapMan bin assignment (PLAZA 5.0)

Identifier: 23.1
Parent bin: Protein translocation
Child terms with annotated genes: Protein translocation > chloroplast > outer envelope insertion system (3); Protein translocation > chloroplast > outer envelope TOC translocation system (11); Protein translocation > chloroplast > inner envelope TIC translocation system (13); Protein translocation > chloroplast > inner envelope Sec2 post-import insertion system (3); Protein translocation > chloroplast > thylakoid membrane Sec1 translocation system (3); Protein translocation > chloroplast > thylakoid membrane Tat translocation system (3); Protein translocation > chloroplast > thylakoid membrane SRP insertion system (8)

Protein translocation > chloroplast > outer envelope insertion system (3):
- Pahal.2G329000
- Pahal.9G008700
- Pahal.6G287400

Protein translocation > chloroplast > outer envelope TOC translocation system (11):
- Pahal.3G055200
- Pahal.3G120700
- Pahal.9G516500
- Pahal.4G072100
- Pahal.9G120400
- Pahal.2G422000
- Pahal.9G020400
- Pahal.9G394800
- Pahal.9G536700
- Pahal.5G265700
- Pahal.4G064800

Protein translocation > chloroplast > inner envelope TIC translocation system (13):
Pahal.1G306200, Pahal.1G428100, Pahal.2G000200, Pahal.2G101100, Pahal.2G134300, Pahal.2G415300, Pahal.2G456900, Pahal.4G249700, Pahal.5G497300, Pahal.6G213200, Pahal.7G157400, Pahal.7G182800, Pahal.9G208300

Protein translocation > chloroplast > inner envelope Sec2 post-import insertion system (3):
Pahal.3G289800, Pahal.2G285300, Pahal.8G057300

Protein translocation > chloroplast > thylakoid membrane Sec1 translocation system (3):
- Pahal.7G093200
- Pahal.6G090800
- Pahal.5G385200

Protein translocation > chloroplast > thylakoid membrane Tat translocation system (3):
Pahal.7G129100 Pahal.6G144000 Pahal.9G160100

Protein translocation > chloroplast > thylakoid membrane SRP insertion system (8):
- Pahal.1G061600
- Pahal.2G391500
- Pahal.3G029900
- Pahal.3G030000
- Pahal.5G013300
- Pahal.5G474700
- Pahal.9G013300
- Pahal.9G617000
